Organism: Hyphomicrobium denitrificans 1NES1. Proteins placed by automatic annotation (unreviewed entries).

Sub-pathway: acetyl-CoA from acetate
Step 1 of 2: acetate kinase (EC 2.7.2.1). Genes: ackA (HYPDE_39333, N0BGK0)
  acetate + ATP = acetyl phosphate + ADP [RHEA:11352]

Pathway: acetyl-CoA biosynthesis (metabolic intermediate biosynthesis) in Hyphomicrobium denitrificans 1NES1.
